A KEGG organism pathway
Organism: Rhodovulum sulfidophilum (Prokaryotes > Bacteria > Alphaproteobacteria > Rhodovulum)
Projected from a reference pathway through KEGG orthologs, so not all of it need apply to this organism.

Reaction sequence 1:
Step 1: D-Glucose 1-phosphate => dTDP-glucose. dTTP + D-Glucose 1-phosphate <=> Diphosphate + dTDP-glucose (R02328, EC 2.7.7.24). Catalysed by glucose-1-phosphate thymidylyltransferase: NHU_04554.
Step 2: dTDP-glucose => dTDP-4-oxo-6-deoxy-D-glucose. dTDP-glucose <=> dTDP-4-oxo-6-deoxy-D-glucose + H2O (R06513, EC 4.2.1.46). Catalysed by dTDP-glucose 4,6-dehydratase: NHU_04552.
Step 3: dTDP-4-oxo-6-deoxy-D-glucose <=> dTDP-4-dehydro-beta-L-rhamnose (R06514, EC 5.1.3.13). Catalysed by dTDP-4-dehydrorhamnose 3,5-epimerase: NHU_04551.
Step 4: dTDP-4-dehydro-beta-L-rhamnose => dTDP-L-rhamnose. dTDP-L-rhamnose + NADP+ <=> dTDP-4-dehydro-beta-L-rhamnose + NADPH + H+ (R02777, EC 1.1.1.133). Catalysed by dTDP-4-dehydrorhamnose reductase: NHU_04553.

Compounds on the reference map, across all species:
D-Glucose 1-phosphate; dTDP-4-dehydro-beta-L-rhamnose; dTDP-glucose; dTDP-6-deoxy-beta-L-talose; dTDP-L-rhamnose; dTDP-4-amino-4,6-dideoxy-D-glucose; dTDP-D-glucuronate; dTDP-3,4-dioxo-2,6-dideoxy-D-glucose; dTDP-D-fucose; dTDP-4-dimethylamino-4,6-dideoxy-5-C-methyl-D-allose; dTDP-4-oxo-5-C-methyl-L-rhamnose; dTDP-4-amino-4,6-dideoxy-5-C-methyl-D-allose; dTDP-4-oxo-6-deoxy-D-glucose; dTDP-3-oxo-6-deoxy-D-glucose; dTDP-3-oxo-4,6-dideoxy-D-glucose; dTDP-3-amino-3,4,6-trideoxy-D-glucose; dTDP-D-desosamine; dTDP-6-deoxy-D-allose; dTDP-3-methyl-4-oxo-2,6-dideoxy-L-allose; dTDP-L-mycarose; Maltol; dTDP-L-megosamine; dTDP-L-olivose; dTDP-L-oleandrose; dTDP-4-oxo-2,6-dideoxy-D-glucose; dTDP-3-amino-3,6-dideoxy-D-glucose; dTDP-4-oxo-6-deoxy-D-allose; dTDP-4-oxo-2,6-dideoxy-L-mannose; dTDP-4-oxo-2,6-dideoxy-D-allose; dTDP-D-mycaminose; dTDP-3-amino-2,3,6-trideoxy-4-keto-D-glucose; dTDP-5-dimethyl-L-lyxose; dTDP-3-oxo-2,6-dideoxy-D-glucose; dTDP-2,6-dideoxy-D-kanosamine; dTDP-D-angolosamine; dTDP-4-oxo-2,3,6-trideoxy-D-glucose; dTDP-4-amino-2,3,4,6-tetradeoxy-D-glucose; dTDP-D-forosamine; dTDP-3-methyl-4-oxo-2,6-dideoxy-D-glucose; dTDP-3-amino-3,6-dideoxy-alpha-D-galactopyranose; dTDP-3-dimethylamino-3,6-dideoxy-alpha-D-galactopyranose; dTDP-3-dehydro-6-deoxy-alpha-D-galactopyranose; dTDP-3-acetamido-3,6-dideoxy-alpha-D-galactopyranose; dTDP-alpha-D-fucofuranose; dTDP-3-O-methyl-4-oxo-2,6-dideoxy-L-mannose; dTDP-3-N,N-dimethylamino-2,3,6-trideoxy-4-keto-D-glucose; dTDP-3-N,N-dimethylamino-4-oxo-2,3,6-trideoxy-L-allose; dTDP-4-hydroxyamino-4,6-dideoxy-alpha-D-glucose; dTDP-4-deoxy-4-thio-alpha-D-digitoxose; dTDP-3-O-methyl-beta-L-rhamnose; dTDP-4-oxo-alpha-D-xylose; dTDP-4-oxo-2-deoxy-alpha-D-pentos-2-ene; dTDP-4-oxo-2-deoxy-beta-L-xylose; dTDP-4-amino-2,4-dideoxy-beta-L-xylose; dTDP-4-methylamino-2,4-dideoxy-beta-L-xylose; dTDP-4-ethylamino-3-O-methyl-2,4-dideoxy-L-threo-pentopyranose; dTDP-3-methyl-4-oxo-alpha-D-ribopyranose; dTDP-madurosamine

The pathway described above: Polyketide sugar unit biosynthesis - Rhodovulum sulfidophilum
KEGG pathway rsu00523
Class: Metabolism > Metabolism of terpenoids and polyketides

Modules complete in this genome:
dTDP-L-Rha biosynthesis, Glc-1P => dTDP-L-Rha (M00793)

Related pathways:
Novobiocin biosynthesis; Amino sugar and nucleotide sugar metabolism; Streptomycin biosynthesis
